One subsystem of AGORA2 Lachnospiraceae nov ERR1022402, a genome-scale metabolic model of Lachnospiraceae nov ERR1022402, version 2.01: 12 reactions and 13 genes.
Reactions are grouped by the subsystem they have in other AGORA2 strains.

reaction | equation | compartment | EC | gene rule | PMID
ATP phosphoribosyltransferase | ATP + 5-Phospho-alpha-D-ribose 1-diphosphate -> Diphosphate + 1-(5-Phosphoribosyl)-ATP | cytoplasm | 2.4.2.17 | ERR1022402.contigs.RAST.CDS.2621 or (ERR1022402.contigs.RAST.CDS.2620 and unknown gene) | -
phosphoribosyl-ATP pyrophosphatase | H2O + 1-(5-Phosphoribosyl)-ATP -> H+ + Diphosphate + 1-(5-Phosphoribosyl)-AMP | cytoplasm | 3.6.1.31 | ERR1022402.contigs.RAST.CDS.2624 and ERR1022402.contigs.RAST.CDS.2624 | -
phosphoribosyl-AMP cyclohydrolase | H2O + 1-(5-Phosphoribosyl)-AMP -> 1-(5-Phosphoribosyl)-5-[(5-phosphoribosylamino)methylideneamino]imidazole-4-carboxamide | cytoplasm | 3.5.4.19 | ERR1022402.contigs.RAST.CDS.2624 and ERR1022402.contigs.RAST.CDS.2624 | -
1-(5-phosphoribosyl)-5-[(5-phosphoribosylamino)methylideneamino)imidazole-4-carboxamide isomerase | 1-(5-Phosphoribosyl)-5-[(5-phosphoribosylamino)methylideneamino]imidazole-4-carboxamide <-> 5-[(5-phospho-1-deoxyribulos-1-ylamino)methylideneamino]-1-(5-phosphoribosyl)imidazole-4-carboxamide | cytoplasm | 5.3.1.16 | ERR1022402.contigs.RAST.CDS.2084 or ERR1022402.contigs.RAST.CDS.2624 | -
Imidazole-glycerol-3-phosphate synthase | L-glutamine + 5-[(5-phospho-1-deoxyribulos-1-ylamino)methylideneamino]-1-(5-phosphoribosyl)imidazole-4-carboxamide -> 5-Amino-1-(5-Phospho-D-ribosyl)imidazole-4-carboxamide + D-erythro-1-(Imidazol-4-yl)glycerol 3-phosphate + L-glutamate + H+ | cytoplasm | 2.4.2.- | ERR1022402.contigs.RAST.CDS.1875 and ERR1022402.contigs.RAST.CDS.1876 | -
imidazoleglycerol-phosphate dehydratase | D-erythro-1-(Imidazol-4-yl)glycerol 3-phosphate -> H2O + 3-(Imidazol-4-yl)-2-oxopropyl phosphate | cytoplasm | 4.2.1.19 | ERR1022402.contigs.RAST.CDS.2623 | -
Histidinol-phosphate aminotransferase (EC 2.6.1.9) | 2-Oxoglutarate + L-Histidinol phosphate <-> L-glutamate + 3-(Imidazol-4-yl)-2-oxopropyl phosphate | cytoplasm | 2.6.1.9 | unknown gene and ERR1022402.contigs.RAST.CDS.826 | -
histidinol-phosphatase | H2O + L-Histidinol phosphate -> L-Histidinol + phosphate | cytoplasm | 3.1.3.15 | ERR1022402.contigs.RAST.CDS.1788 or ERR1022402.contigs.RAST.CDS.1789 | -
L-histidinol:NAD+ oxidoreductase | L-Histidinol + NAD+ <-> H+ + L-Histidinal + NADH | cytoplasm | - | ERR1022402.contigs.RAST.CDS.2622 | -
L-histidinal:NAD+ oxidoreductase | H2O + L-Histidinal + NAD+ -> 2 H+ + L-histidine + NADH | cytoplasm | - | ERR1022402.contigs.RAST.CDS.2622 | -
Imidazole Acetaldeyde Dehydrogenase | H2O + imidazole-4-acetaldehyde + NAD+ -> 2 H+ + imidazol-4-ylacetate + NADH | cytoplasm | 1.2.1.3 | ERR1022402.contigs.RAST.CDS.3021 | -
iad[c] amidohydrolase | H2O + Indole-3-acetamide -> indole-3-acetate + Ammonium | cytoplasm | 3.5.1.4 | ERR1022402.contigs.RAST.CDS.218 | -

Subsystem: Histidine metabolism